Organism: Poecilia latipinna. Proteins placed by automatic annotation (unreviewed entries).

Other members. Genes: ENSPLAG00000007727.1 (A0A3B3TZ07), ENSPLAG00000010061.1 (A0A3B3U2H0), ENSPLAG00000000215.1 (A0A3B3U3N2), ENSPLAG00000015662.1 (A0A3B3UI28), ENSPLAG00000021595.1 (A0A3B3UWL6)

Pathway: protein sumoylation (protein modification) in Poecilia latipinna.
